Histidine metabolism in Methanosaeta harundinacea (strain 6Ac)
Subsystem of Path2Models BMID000000142829, a genome-scale metabolic model of Methanosaeta harundinacea (strain 6Ac). It holds 8 reactions and 10 genes.
The model assigns no subsystems; reactions are grouped by the KEGG pathway of their KEGG reaction, so a group may be only a fragment of its pathway. Arrows are two-way because the pipeline did not curate directions.

reaction | equation | compartment | EC | gene rule | PMID
MNXR55088_i: 1-(5-phospho-D-ribosyl)-ATP:diphosphate phospho-alpha-D-ribosyl-transferase | ATP + 5-phosphoribosyl diphosphate ⇌ diphosphate(3-) + 1-(5-phospho-D-ribosyl)-ATP | intracellular | 2.4.2.17 | hisG | -
MNXR31722_i: 5-Amino-2-oxopentanoate:2-oxoglutarate aminotransferase | 3-(imidazol-4-yl)-2-oxopropyl phosphate(2-) + L-glutamate ⇌ L-histidinol phosphate(1-) + 2-oxoglutarate | intracellular | 2.6.1.9 | hisC | -
MNXR3090_i: D-erythro-1-(Imidazol-4-yl)glycerol 3-phosphate hydro-lyase | 3-(imidazol-4-yl)-2-oxopropyl phosphate(2-) + H2O ⇌ D-erythro-1-(imidazol-4-yl)glycerol 3-phosphate(2-) | intracellular | 4.2.1.19 | MHAR_RS01785 or MHAR_RS02995 | -
MNXR31741_i: R04558 | H(+) + D-erythro-1-(imidazol-4-yl)glycerol 3-phosphate(2-) + 5-amino-1-(5-phospho-D-ribosyl)imidazole-4-carboxamide(2-) + L-glutamate ⇌ 5-[(5-phospho-1-deoxy-D-ribulos-1-ylimino)methylamino]-1-(5-phospho-D-ribosyl)imidazole-4-carboxamide + L-glutamine zwitterion | intracellular | 2.4.2.-, 4.1.3.- | hisF or hisF or hisH | -
MNXR4439_i: N-(5'-Phospho-D-ribosylformimino)-5-amino-1- (5''-phospho-D-ribosyl)-4-imidazolecarboxamide ketol-isomerase | 1-(5-phospho-D-ribosyl)-5-[(5-phospho-D-ribosylamino)methylideneamino]imidazole-4-carboxamide(4-) ⇌ 5-[(5-phospho-1-deoxy-D-ribulos-1-ylimino)methylamino]-1-(5-phospho-D-ribosyl)imidazole-4-carboxamide | intracellular | 5.3.1.16 | hisA or MHAR_RS04330 | -
MNXR4424_i: 1-(5-phospho-D-ribosyl)-AMP 1,6-hydrolase | 1-(5-phospho-D-ribosyl)-5-[(5-phospho-D-ribosylamino)methylideneamino]imidazole-4-carboxamide(4-) ⇌ 1-(5-phosphoribosyl)-5'-AMP + H2O | intracellular | 3.5.4.19 | hisI | -
MNXR59227_i: L-histidinal:NAD+ oxidoreductase | H2O + L-histidinal + NAD(+) ⇌ 2 H(+) + NADH(2-) + L-histidine zwitterion | intracellular | 1.1.1.23 | hisD | -
MNXR58251_i: L-Histidinol:NAD+ oxidoreductase | H(+) + NADH(2-) + L-histidinal ⇌ L-histidinol(1+) + NAD(+) | intracellular | 1.1.1.23 | hisD | -

Genes: hisG, hisD, hisC, MHAR_RS01785, MHAR_RS02995, hisA, MHAR_RS04330, hisI, hisF, hisH